Corynebacterium-Pseudopelargi (paromita98/RECONSTRUCTION-OF-GENOME-SCALE-METABOLIC-MODEL): chlorosalicylate degradation
Organism: Corynebacterium pseudopelargi
3 reactions and 5 genes.

1. 3-oxoadipate:NAD+ oxidoreductase, EC 1.3.1.32
   H+ + NADH + Maleylacetate → NAD + 3-Oxoadipate  (cytosol)
   Genes: NZ_CP033898_1_149872_148388 or NZ_CP033898_1_1668525_1667101 or NZ_CP033898_1_1733882_1732407 or NZ_CP033898_1_1740717_1742171 or NZ_CP033898_1_743720_742254

2. 3-oxoadipate:NADP+ oxidoreductase, EC 1.3.1.32
   H+ + NADPH + Maleylacetate → NADP + 3-Oxoadipate  (cytosol)
   Genes: NZ_CP033898_1_149872_148388 or NZ_CP033898_1_1668525_1667101 or NZ_CP033898_1_1733882_1732407 or NZ_CP033898_1_1740717_1742171 or NZ_CP033898_1_743720_742254

3. maleylacetate reductase, EC 1.3.1.32
   H+ + NADH + 5-Methylmaleylacetate → NAD + 2-Methyl-3-oxoadipate  (cytosol)
   Genes: NZ_CP033898_1_149872_148388 or NZ_CP033898_1_1668525_1667101 or NZ_CP033898_1_1733882_1732407 or NZ_CP033898_1_1740717_1742171 or NZ_CP033898_1_743720_742254

Genes: NZ_CP033898_1_149872_148388, NZ_CP033898_1_1668525_1667101, NZ_CP033898_1_1733882_1732407, NZ_CP033898_1_1740717_1742171, NZ_CP033898_1_743720_742254